One subsystem of EMBL GEMs Krasilnikoviella flava DSM 21481, a genome-scale metabolic model of Krasilnikoviella flava DSM 21481: 3 reactions and 3 genes.
The model file names no subsystems; reactions are grouped by the subsystem or pathway that their identifiers have in BiGG, VMH, KEGG or MetaCyc, so a group may be only a fragment of its pathway.

1. DCTP deaminase, EC 3.5.4.13
   CTP + H+ + H2O → Ammonium + UTP  (cytosol)
   Genes: WP_079575906.1

2. ITP:cytidine 5'-phosphotransferase, EC 2.7.1.48
   Cytidine + ITP → CMP + H+ + IDP  (cytosol)
   Genes: WP_079576311.1

3. Uridine kinase (ITP:Uridine), EC 2.7.1.48
   ITP + Uridine → H+ + IDP + UMP  (cytosol)
   Genes: WP_079573195.1 or WP_079576311.1

Subsystem: Pyrimidine metabolism